Organism: Brachypodium distachyon
Source: MapMan bin assignment (PLAZA 5.0)

Subunit alpha (2):
LOC100821082, LOC100841947

Subunit beta (2):
LOC100823497 LOC100845850

MapMan bin: Cellular respiration > pyruvate oxidation > mitochondrial pyruvate dehydrogenase complex > component E1 heterodimer
Identifier: 2.2.1.1
Parent bin: Cellular respiration > pyruvate oxidation > mitochondrial pyruvate dehydrogenase complex
Child terms with annotated genes: Cellular respiration > pyruvate oxidation > mitochondrial pyruvate dehydrogenase complex > component E1 heterodimer > subunit alpha (2); Cellular respiration > pyruvate oxidation > mitochondrial pyruvate dehydrogenase complex > component E1 heterodimer > subunit beta (2)
